D-alanine biosynthesis in Nocardioides silvaticus

Class: Amino-acid biosynthesis. Proteins placed by automatic annotation (unreviewed entries).

Sub-pathway: D-alanine from L-alanine
Step 1 of 1: alanine racemase (EC 5.1.1.1). Genes: alr (DJ010_21475, A0A316TAY9), alr (DJ010_03680, A0A316TJI4)
  L-alanine = D-alanine [RHEA:20249]
